Regulon: Aqcoe2G393600 targets (part 2 of 2)
Species: Aquilegia coerulea
Database: PlantRegMap
Method: promoter scan with the factor's binding motif, no further support

Genes with the motif in their promoter, continued:
Aqcoe1G419700 Aqcoe5G411000 Aqcoe4G214300 Aqcoe6G122400 Aqcoe1G451100 Aqcoe1G187300 Aqcoe5G441800 Aqcoe5G355100 Aqcoe6G002500 Aqcoe4G072400 Aqcoe6G189500 Aqcoe1G332800 Aqcoe2G186100 Aqcoe7G065600 Aqcoe2G360100 Aqcoe2G277700 Aqcoe5G408400 Aqcoe4G019300 Aqcoe4G033400 Aqcoe5G057500 Aqcoe5G149400 Aqcoe7G330800 Aqcoe4G001700 Aqcoe1G099100 Aqcoe3G047500
Aqcoe4G198700 Aqcoe7G023800 Aqcoe1G345900 Aqcoe6G190100 Aqcoe1G189400 Aqcoe7G094900 Aqcoe1G115800 Aqcoe3G021400 Aqcoe4G208000 Aqcoe2G242600 Aqcoe3G160400 Aqcoe2G438500 Aqcoe2G012600 Aqcoe2G307800 Aqcoe3G210300 Aqcoe6G280200 Aqcoe6G098900 Aqcoe6G297600 Aqcoe1G184900 Aqcoe7G414100 Aqcoe3G408300 Aqcoe1G053300 Aqcoe7G034700 Aqcoe3G135900 Aqcoe5G089000
Aqcoe4G184800 Aqcoe6G066800 Aqcoe7G442700 Aqcoe4G138400 Aqcoe4G002600 Aqcoe2G081200 Aqcoe5G067800 Aqcoe1G307100 Aqcoe7G277100 Aqcoe7G012800 Aqcoe1G194300 Aqcoe6G105200 Aqcoe7G202300 Aqcoe6G099100 Aqcoe2G129800 Aqcoe5G164900 Aqcoe7G223400 Aqcoe0043s0002 Aqcoe2G386700 Aqcoe3G150000 Aqcoe5G189100 Aqcoe6G043200 Aqcoe5G097700 Aqcoe5G206900 Aqcoe2G101600
Aqcoe6G038800 Aqcoe7G090200 Aqcoe1G291500 Aqcoe3G442900 Aqcoe5G423400 Aqcoe5G249700 Aqcoe2G141200 Aqcoe1G028100 Aqcoe1G481200 Aqcoe2G383800 Aqcoe4G062600 Aqcoe1G465600 Aqcoe1G357000 Aqcoe1G426400 Aqcoe4G249100 Aqcoe5G059200 Aqcoe5G247300 Aqcoe1G328300 Aqcoe2G058500 Aqcoe3G219800 Aqcoe5G227200 Aqcoe1G350900 Aqcoe1G106900 Aqcoe7G065100 Aqcoe4G263900
Aqcoe5G292800 Aqcoe3G124600 Aqcoe1G465000 Aqcoe6G326200 Aqcoe5G345400 Aqcoe3G398900 Aqcoe3G051200 Aqcoe3G378100 Aqcoe7G298300 Aqcoe4G182100 Aqcoe2G297900 Aqcoe6G328700 Aqcoe3G024300 Aqcoe2G400500 Aqcoe5G354600 Aqcoe6G121100 Aqcoe2G144000 Aqcoe1G480200 Aqcoe4G216000 Aqcoe3G097500 Aqcoe2G004200 Aqcoe2G268900 Aqcoe2G155600 Aqcoe6G211400 Aqcoe7G212800
Aqcoe6G299000 Aqcoe5G456200 Aqcoe2G185000 Aqcoe7G243400 Aqcoe4G313600 Aqcoe1G100800 Aqcoe1G410700 Aqcoe3G069500 Aqcoe4G107300 Aqcoe6G047400 Aqcoe1G482700 Aqcoe7G012300 Aqcoe4G150500 Aqcoe5G029100 Aqcoe3G102800 Aqcoe6G182400 Aqcoe1G059500 Aqcoe7G154100 Aqcoe2G371500 Aqcoe5G047900 Aqcoe6G167600 Aqcoe2G290500 Aqcoe1G484700 Aqcoe7G323000 Aqcoe5G457800
Aqcoe2G386000 Aqcoe4G247200 Aqcoe5G475400 Aqcoe4G228000 Aqcoe3G164200 Aqcoe1G375500 Aqcoe7G416600 Aqcoe1G456500 Aqcoe1G053200 Aqcoe2G340700 Aqcoe5G446400 Aqcoe5G184800 Aqcoe5G477300 Aqcoe7G254100 Aqcoe7G122400 Aqcoe4G213100 Aqcoe3G293000 Aqcoe2G160700 Aqcoe2G382900 Aqcoe1G003100 Aqcoe2G285200 Aqcoe1G410200 Aqcoe1G416300 Aqcoe6G273300 Aqcoe7G437500
Aqcoe7G291800 Aqcoe3G009200 Aqcoe7G159800 Aqcoe2G418400 Aqcoe4G191300 Aqcoe6G194800 Aqcoe3G372800 Aqcoe5G059700 Aqcoe3G147800 Aqcoe6G171600 Aqcoe5G202400 Aqcoe6G190400 Aqcoe6G183600 Aqcoe4G262700 Aqcoe6G070100 Aqcoe1G392800 Aqcoe2G184700 Aqcoe6G059800 Aqcoe5G201300 Aqcoe2G297400 Aqcoe6G157700 Aqcoe5G309900 Aqcoe1G181900 Aqcoe5G347800 Aqcoe3G197600
Aqcoe7G049500 Aqcoe3G251200 Aqcoe3G190100 Aqcoe5G455600 Aqcoe3G054000 Aqcoe1G188800 Aqcoe3G015100 Aqcoe1G498900 Aqcoe1G034500 Aqcoe5G208200 Aqcoe3G094100 Aqcoe6G235300 Aqcoe2G102100 Aqcoe3G098900 Aqcoe0009s0008 Aqcoe1G272100 Aqcoe6G278700 Aqcoe5G075800 Aqcoe5G217500 Aqcoe6G326100 Aqcoe7G025600 Aqcoe1G410500 Aqcoe7G257500 Aqcoe6G090300 Aqcoe2G282300
Aqcoe4G066000 Aqcoe2G240300 Aqcoe1G169100 Aqcoe1G050700 Aqcoe7G029300 Aqcoe3G073300 Aqcoe2G003800 Aqcoe3G247900 Aqcoe4G170800 Aqcoe2G111500 Aqcoe6G139000 Aqcoe7G195400 Aqcoe2G026300 Aqcoe5G226000 Aqcoe3G276900 Aqcoe5G383900 Aqcoe3G400100 Aqcoe5G376800 Aqcoe5G437500 Aqcoe4G274300 Aqcoe7G074100 Aqcoe6G237000 Aqcoe1G274300 Aqcoe7G238300 Aqcoe2G223700
Aqcoe3G428600 Aqcoe1G343000 Aqcoe1G210300 Aqcoe4G185000 Aqcoe1G496200 Aqcoe5G455900 Aqcoe2G405300 Aqcoe6G329100 Aqcoe5G175500 Aqcoe2G360300 Aqcoe7G087400 Aqcoe4G243400 Aqcoe7G331900 Aqcoe7G327600 Aqcoe4G153100 Aqcoe6G261600 Aqcoe4G005600 Aqcoe6G008100 Aqcoe5G475900 Aqcoe7G345100 Aqcoe5G367300 Aqcoe3G395800 Aqcoe1G305400 Aqcoe5G015100 Aqcoe1G409300
Aqcoe5G463100 Aqcoe7G382800 Aqcoe5G048800 Aqcoe5G178700 Aqcoe7G084600 Aqcoe5G105700 Aqcoe4G154300 Aqcoe4G035800 Aqcoe7G284600 Aqcoe3G181000 Aqcoe3G093400 Aqcoe5G170300 Aqcoe1G218200 Aqcoe5G180900 Aqcoe4G204000 Aqcoe2G365600 Aqcoe1G112800 Aqcoe3G105800 Aqcoe5G456800 Aqcoe5G442200 Aqcoe5G353300 Aqcoe1G494800 Aqcoe6G247100 Aqcoe3G258100 Aqcoe7G436900
Aqcoe3G215200 Aqcoe4G274100 Aqcoe5G393500 Aqcoe5G332900 Aqcoe6G058500 Aqcoe3G123600 Aqcoe2G042900 Aqcoe1G174900 Aqcoe3G337700 Aqcoe2G209700 Aqcoe1G214600 Aqcoe1G165500 Aqcoe7G332500 Aqcoe7G144900 Aqcoe3G296700 Aqcoe7G289900 Aqcoe3G165300 Aqcoe2G272300 Aqcoe7G427400 Aqcoe5G461200 Aqcoe4G090000 Aqcoe3G264600 Aqcoe1G214900 Aqcoe3G058400 Aqcoe3G196200
Aqcoe6G246300 Aqcoe5G136500 Aqcoe5G168300 Aqcoe1G165100 Aqcoe1G326100 Aqcoe5G370700 Aqcoe1G292400 Aqcoe4G070300 Aqcoe2G144500 Aqcoe2G168200 Aqcoe2G035200 Aqcoe1G473600 Aqcoe6G163900 Aqcoe6G285000 Aqcoe2G323100 Aqcoe5G147600 Aqcoe2G036200 Aqcoe7G136600 Aqcoe3G394300 Aqcoe6G108700 Aqcoe3G213000 Aqcoe3G309000 Aqcoe3G345700 Aqcoe1G361100 Aqcoe7G328700
Aqcoe2G233100 Aqcoe6G081200 Aqcoe2G417700 Aqcoe2G240700 Aqcoe3G097400 Aqcoe3G286900 Aqcoe6G291600 Aqcoe1G292000 Aqcoe6G132900 Aqcoe5G257200 Aqcoe5G476400 Aqcoe1G296100 Aqcoe6G192400 Aqcoe5G391600 Aqcoe3G062700 Aqcoe1G173800 Aqcoe1G007600 Aqcoe5G447100 Aqcoe5G148100 Aqcoe6G077500 Aqcoe3G299500 Aqcoe3G045200 Aqcoe5G407700 Aqcoe1G453400 Aqcoe1G043000
Aqcoe7G151800 Aqcoe5G380900 Aqcoe5G247100 Aqcoe2G324000 Aqcoe3G118400 Aqcoe1G080700 Aqcoe7G018000 Aqcoe3G074400 Aqcoe7G296400 Aqcoe2G063100 Aqcoe7G215100 Aqcoe3G107800 Aqcoe7G096600 Aqcoe7G172400 Aqcoe4G247500 Aqcoe1G383800 Aqcoe3G121400 Aqcoe7G404400 Aqcoe7G310200 Aqcoe2G097100 Aqcoe7G410900 Aqcoe1G498200 Aqcoe6G293300 Aqcoe6G258900 Aqcoe7G437400
Aqcoe7G106600 Aqcoe0041s0004 Aqcoe7G393200 Aqcoe4G060600 Aqcoe6G137000 Aqcoe3G186900 Aqcoe7G003500 Aqcoe5G213500 Aqcoe7G240900 Aqcoe3G390000 Aqcoe4G045800 Aqcoe2G002300 Aqcoe5G471000 Aqcoe5G103400 Aqcoe2G225700 Aqcoe2G123000 Aqcoe2G349700 Aqcoe4G035400 Aqcoe6G020800 Aqcoe7G438900 Aqcoe1G168600 Aqcoe3G048600 Aqcoe3G420200 Aqcoe5G354500 Aqcoe5G056700
Aqcoe3G283300 Aqcoe1G176100 Aqcoe7G199100 Aqcoe7G442900 Aqcoe7G284200 Aqcoe2G111300 Aqcoe4G129900 Aqcoe4G084400 Aqcoe3G183100 Aqcoe6G056800 Aqcoe7G364800 Aqcoe5G471500 Aqcoe1G132300 Aqcoe4G071600 Aqcoe3G306700 Aqcoe5G005000 Aqcoe5G271800 Aqcoe7G014000 Aqcoe1G483200 Aqcoe7G063100 Aqcoe5G195400 Aqcoe2G014600 Aqcoe3G288900 Aqcoe4G210200 Aqcoe7G096500
Aqcoe6G029200 Aqcoe7G238000 Aqcoe1G267000 Aqcoe6G061800 Aqcoe3G242800 Aqcoe3G135800 Aqcoe3G259800 Aqcoe2G098800 Aqcoe7G349200 Aqcoe7G059100 Aqcoe6G283400 Aqcoe6G214400 Aqcoe2G207600 Aqcoe5G279700 Aqcoe6G274700 Aqcoe7G019000 Aqcoe4G192100 Aqcoe5G091500 Aqcoe1G472800 Aqcoe3G115600 Aqcoe5G147500 Aqcoe1G030800 Aqcoe1G394400 Aqcoe6G104800 Aqcoe2G202100
Aqcoe1G159000 Aqcoe5G039700 Aqcoe1G121800 Aqcoe3G417800 Aqcoe5G083000 Aqcoe4G225400 Aqcoe3G036800 Aqcoe2G128200 Aqcoe7G412600 Aqcoe5G227800 Aqcoe6G181200 Aqcoe5G388100 Aqcoe5G121700 Aqcoe7G422200 Aqcoe7G434900 Aqcoe4G253800 Aqcoe2G111900 Aqcoe1G373500 Aqcoe3G423000 Aqcoe1G490400 Aqcoe1G440100 Aqcoe7G001000 Aqcoe1G129400 Aqcoe2G414600 Aqcoe5G425700
Aqcoe5G215400 Aqcoe2G102000 Aqcoe2G392200 Aqcoe1G145300 Aqcoe7G244800 Aqcoe1G096000 Aqcoe5G003100 Aqcoe7G081900 Aqcoe5G368700 Aqcoe3G257700 Aqcoe1G440700 Aqcoe5G103500 Aqcoe4G224100 Aqcoe7G256300 Aqcoe2G164500 Aqcoe7G193400 Aqcoe5G153800 Aqcoe2G191500 Aqcoe5G026000 Aqcoe3G284600 Aqcoe5G007700 Aqcoe2G421600 Aqcoe2G419000 Aqcoe4G197300 Aqcoe7G319500
Aqcoe3G089000 Aqcoe4G137000 Aqcoe2G170100 Aqcoe3G188900 Aqcoe5G247900 Aqcoe5G393800 Aqcoe6G214000 Aqcoe3G387500 Aqcoe1G482800 Aqcoe2G145900 Aqcoe2G391200 Aqcoe5G063100 Aqcoe7G282300 Aqcoe6G242200 Aqcoe5G419000 Aqcoe1G383900 Aqcoe3G248600 Aqcoe6G168600 Aqcoe5G451400 Aqcoe5G314100 Aqcoe2G084000 Aqcoe7G222300 Aqcoe4G270000 Aqcoe5G125100 Aqcoe1G201000
Aqcoe7G035000 Aqcoe5G426100 Aqcoe5G139800 Aqcoe7G146300 Aqcoe6G003800 Aqcoe3G022700 Aqcoe1G234200 Aqcoe7G321500 Aqcoe3G223700 Aqcoe3G401500 Aqcoe6G212200 Aqcoe5G250500 Aqcoe5G045400 Aqcoe7G352700 Aqcoe7G163100 Aqcoe1G351100 Aqcoe7G134400 Aqcoe1G108000 Aqcoe7G068500 Aqcoe7G410000 Aqcoe7G012900 Aqcoe1G115000 Aqcoe1G268000 Aqcoe0609s0002 Aqcoe5G053300
Aqcoe7G016000 Aqcoe5G369100 Aqcoe4G270700 Aqcoe1G050400 Aqcoe0008s0015 Aqcoe1G113900 Aqcoe2G137300 Aqcoe6G122600 Aqcoe3G276300 Aqcoe6G153100 Aqcoe3G074700 Aqcoe2G237200 Aqcoe5G368600 Aqcoe2G415400 Aqcoe1G429400 Aqcoe0015s0002 Aqcoe7G158400 Aqcoe3G417700 Aqcoe5G042400 Aqcoe3G035100 Aqcoe6G100200 Aqcoe7G327000 Aqcoe6G071700 Aqcoe4G224700 Aqcoe2G417300
Aqcoe7G152500 Aqcoe0079s0002 Aqcoe2G113900 Aqcoe2G411000 Aqcoe3G349800 Aqcoe4G020000 Aqcoe5G164800 Aqcoe7G381400 Aqcoe6G217100 Aqcoe7G236100 Aqcoe1G244900 Aqcoe5G059300 Aqcoe7G041500 Aqcoe3G128300 Aqcoe1G493700 Aqcoe3G421800 Aqcoe1G263600 Aqcoe5G031400 Aqcoe5G024700 Aqcoe1G375900 Aqcoe4G099900 Aqcoe7G077000 Aqcoe5G031500 Aqcoe1G192600 Aqcoe3G102700
Aqcoe1G128300 Aqcoe3G444700 Aqcoe5G359100 Aqcoe1G323500 Aqcoe5G472300 Aqcoe7G201000 Aqcoe1G318700 Aqcoe3G065800 Aqcoe5G224500 Aqcoe7G259700 Aqcoe5G126200 Aqcoe7G072000 Aqcoe4G194200 Aqcoe5G192300 Aqcoe5G144400 Aqcoe7G329700 Aqcoe1G499400 Aqcoe7G054200 Aqcoe1G269400 Aqcoe2G337000 Aqcoe2G430900 Aqcoe5G321400 Aqcoe5G380300 Aqcoe2G184900 Aqcoe3G422300
Aqcoe0084s0003 Aqcoe3G008600 Aqcoe4G123600 Aqcoe1G264500 Aqcoe3G198600 Aqcoe1G216800 Aqcoe3G048500 Aqcoe0083s0001 Aqcoe7G418900 Aqcoe3G100900 Aqcoe5G301000 Aqcoe5G087900 Aqcoe7G345600 Aqcoe2G134800 Aqcoe6G269800 Aqcoe1G026500 Aqcoe4G028400 Aqcoe6G315500 Aqcoe5G283100 Aqcoe3G365400 Aqcoe3G426100 Aqcoe4G196400 Aqcoe7G296000 Aqcoe7G053900 Aqcoe5G130600
Aqcoe3G273600 Aqcoe5G295000 Aqcoe6G111500 Aqcoe4G078200 Aqcoe5G321100 Aqcoe3G260600 Aqcoe1G499100 Aqcoe4G014700 Aqcoe1G416100 Aqcoe7G349700 Aqcoe6G173600 Aqcoe4G187800 Aqcoe5G021600 Aqcoe3G127900 Aqcoe1G180300 Aqcoe2G337900 Aqcoe6G102100 Aqcoe1G480500 Aqcoe2G049800 Aqcoe2G292100 Aqcoe6G128900 Aqcoe1G435600 Aqcoe5G001200 Aqcoe7G365900 Aqcoe1G172400
Aqcoe7G178800 Aqcoe6G136600 Aqcoe5G210300 Aqcoe0157s0002 Aqcoe6G025900 Aqcoe2G300400 Aqcoe1G076500 Aqcoe6G077600 Aqcoe1G465900 Aqcoe5G045600 Aqcoe3G188300 Aqcoe6G063900 Aqcoe5G036500 Aqcoe6G258300 Aqcoe2G275500 Aqcoe7G369300 Aqcoe7G309600 Aqcoe7G435900 Aqcoe7G265700 Aqcoe7G232100 Aqcoe2G105500 Aqcoe7G318100 Aqcoe4G264800 Aqcoe2G047900 Aqcoe7G120700
Aqcoe1G285300 Aqcoe6G169400 Aqcoe1G100600 Aqcoe6G316900 Aqcoe2G035400 Aqcoe3G377000 Aqcoe1G477400 Aqcoe2G110300 Aqcoe1G132600 Aqcoe2G324700 Aqcoe5G049000 Aqcoe2G242500 Aqcoe5G113100 Aqcoe6G053500 Aqcoe2G027300 Aqcoe4G186300 Aqcoe1G500500 Aqcoe3G178100 Aqcoe7G066300 Aqcoe5G012800 Aqcoe3G437500 Aqcoe1G250600 Aqcoe6G296200 Aqcoe5G199800 Aqcoe5G132700
Aqcoe7G126200 Aqcoe3G025900 Aqcoe1G076600 Aqcoe3G012300 Aqcoe7G290400 Aqcoe6G302100 Aqcoe6G246000 Aqcoe5G199500 Aqcoe2G146700 Aqcoe4G175300 Aqcoe1G048100 Aqcoe4G112500 Aqcoe3G437100 Aqcoe1638s0001 Aqcoe5G279900 Aqcoe7G073800 Aqcoe1G423100 Aqcoe3G316900 Aqcoe5G257700 Aqcoe4G194400 Aqcoe2G000700 Aqcoe7G148600 Aqcoe3G098600 Aqcoe1G032100 Aqcoe6G318700
Aqcoe1G270800 Aqcoe4G238200 Aqcoe2G268600 Aqcoe0020s0004 Aqcoe1G142900 Aqcoe7G002900 Aqcoe6G060300 Aqcoe1G330100 Aqcoe1G101500 Aqcoe3G191500 Aqcoe6G085100 Aqcoe6G116100 Aqcoe2G002100 Aqcoe4G238900 Aqcoe3G159900 Aqcoe2G324100 Aqcoe5G139400 Aqcoe6G327500 Aqcoe6G111400 Aqcoe6G327600 Aqcoe7G377600 Aqcoe6G154500 Aqcoe2G252900 Aqcoe3G442200 Aqcoe1G217400
Aqcoe2G133500 Aqcoe5G435300 Aqcoe5G226300 Aqcoe2G027200 Aqcoe2G147700 Aqcoe3G260000 Aqcoe4G136900 Aqcoe3G369600 Aqcoe7G114800 Aqcoe7G355800 Aqcoe5G474200 Aqcoe5G405000 Aqcoe1G456400 Aqcoe5G084800 Aqcoe2G020800 Aqcoe1G014500 Aqcoe0790s0001 Aqcoe1G226300 Aqcoe3G149800 Aqcoe5G464400 Aqcoe2G437300 Aqcoe2G213400 Aqcoe7G370300 Aqcoe5G063000 Aqcoe7G138800
Aqcoe3G103600 Aqcoe4G273100 Aqcoe5G076300 Aqcoe2G351200 Aqcoe3G281000 Aqcoe5G274900 Aqcoe2G223500 Aqcoe7G365300 Aqcoe4G086900 Aqcoe2G406300 Aqcoe5G085000 Aqcoe1G203600 Aqcoe0203s0001 Aqcoe2G416500 Aqcoe1G254500 Aqcoe6G279300 Aqcoe7G438000 Aqcoe7G427600 Aqcoe2G180700 Aqcoe5G375900 Aqcoe7G133400 Aqcoe1G309600 Aqcoe3G378600 Aqcoe5G304000 Aqcoe4G085200
Aqcoe2G208900 Aqcoe6G288400 Aqcoe3G131900 Aqcoe2G431500 Aqcoe3G206100 Aqcoe7G057400 Aqcoe5G272000 Aqcoe3G388500 Aqcoe4G166300 Aqcoe6G119900 Aqcoe3G103800 Aqcoe2G092600 Aqcoe5G281600 Aqcoe1G503600 Aqcoe7G414300 Aqcoe1G350300 Aqcoe2G238400 Aqcoe5G184900 Aqcoe3G406600 Aqcoe5G401900 Aqcoe6G023200 Aqcoe2G411400 Aqcoe7G110600 Aqcoe7G352500 Aqcoe6G268000
Aqcoe7G198700 Aqcoe2G429400 Aqcoe2G403800 Aqcoe2G428700 Aqcoe3G429900 Aqcoe1G415000 Aqcoe2G302300 Aqcoe2G323200 Aqcoe4G297100 Aqcoe6G236900 Aqcoe3G040300 Aqcoe5G472900 Aqcoe5G432600 Aqcoe6G183300 Aqcoe3G040400 Aqcoe1G337600 Aqcoe5G228400 Aqcoe5G089800 Aqcoe5G251000 Aqcoe5G346500 Aqcoe3G332000 Aqcoe6G029600 Aqcoe3G014000 Aqcoe7G066100 Aqcoe6G031800
Aqcoe6G019500 Aqcoe3G073200 Aqcoe3G129300 Aqcoe1G294100 Aqcoe1G314400 Aqcoe7G032000 Aqcoe3G145900 Aqcoe6G270000 Aqcoe4G235200 Aqcoe3G340200 Aqcoe3G144500 Aqcoe5G288900 Aqcoe2G267000 Aqcoe6G112000 Aqcoe6G195000 Aqcoe4G094000 Aqcoe5G220300 Aqcoe1G062900 Aqcoe5G069000 Aqcoe2G311800 Aqcoe5G367400 Aqcoe3G058300 Aqcoe5G088700 Aqcoe2G141800 Aqcoe3G239400
Aqcoe5G444300 Aqcoe7G277800 Aqcoe7G141900 Aqcoe6G190500 Aqcoe1G342200 Aqcoe1G386100 Aqcoe2G136600 Aqcoe7G404200 Aqcoe5G253600 Aqcoe7G033900 Aqcoe7G082500 Aqcoe6G255000 Aqcoe1G488700 Aqcoe3G183400 Aqcoe3G008500 Aqcoe1G366900 Aqcoe1G458900 Aqcoe4G007500 Aqcoe7G359500 Aqcoe5G190400 Aqcoe3G101700 Aqcoe1G273600 Aqcoe1G466000 Aqcoe5G369800 Aqcoe3G190200
Aqcoe6G130900 Aqcoe5G384800 Aqcoe2G369600 Aqcoe4G072600 Aqcoe7G109000 Aqcoe3G023300 Aqcoe5G100000 Aqcoe1G337300 Aqcoe6G269700 Aqcoe7G384300 Aqcoe3G120000 Aqcoe7G329200 Aqcoe7G153100 Aqcoe4G161000 Aqcoe6G177100 Aqcoe6G037900 Aqcoe4G314000 Aqcoe5G287300 Aqcoe7G168000 Aqcoe3G375000 Aqcoe1G274800 Aqcoe3G393700 Aqcoe5G000400 Aqcoe4G243000 Aqcoe2G352500
Aqcoe7G417800 Aqcoe6G185300 Aqcoe5G182000 Aqcoe5G292000 Aqcoe4G095300 Aqcoe1G110200 Aqcoe2G263000 Aqcoe1G132800 Aqcoe2G233400 Aqcoe5G326700 Aqcoe3G070900 Aqcoe3G277000 Aqcoe1G025500 Aqcoe3G014600 Aqcoe1G222200 Aqcoe3G118200 Aqcoe1G454800 Aqcoe3G188500 Aqcoe3G222500 Aqcoe7G367600 Aqcoe2G058400 Aqcoe3G270100 Aqcoe5G139600 Aqcoe7G050600 Aqcoe2G312300
Aqcoe5G140500 Aqcoe2G096900 Aqcoe4G254100 Aqcoe5G399300 Aqcoe1G114000 Aqcoe5G154600 Aqcoe5G353700 Aqcoe6G026000 Aqcoe1G066100 Aqcoe4G275800 Aqcoe2G121500 Aqcoe3G258400 Aqcoe3G298700 Aqcoe5G118500 Aqcoe5G265900 Aqcoe1G306900 Aqcoe2G076300 Aqcoe2G013400 Aqcoe7G044300 Aqcoe5G445400 Aqcoe7G393600 Aqcoe5G411300 Aqcoe7G343100 Aqcoe6G012300 Aqcoe6G016700
Aqcoe7G243000 Aqcoe7G001500 Aqcoe3G094300 Aqcoe1G266900 Aqcoe5G455700 Aqcoe1G041600 Aqcoe5G357400 Aqcoe6G145000 Aqcoe5G183500 Aqcoe2G136300 Aqcoe1G330900 Aqcoe7G273100 Aqcoe5G313600 Aqcoe5G081200 Aqcoe1G275500 Aqcoe1G294000 Aqcoe4G104400 Aqcoe6G281800 Aqcoe2G047800 Aqcoe3G443700 Aqcoe1G011500 Aqcoe1G288000 Aqcoe6G037300 Aqcoe5G321800 Aqcoe2G414500
Aqcoe1G187900 Aqcoe2G230300 Aqcoe4G083200 Aqcoe3G230700 Aqcoe6G325200 Aqcoe2G041400 Aqcoe7G350100 Aqcoe2G411200 Aqcoe1G155800 Aqcoe7G325800 Aqcoe5G377300 Aqcoe1G082600 Aqcoe2G033000 Aqcoe6G226800 Aqcoe2G434200 Aqcoe1G488500 Aqcoe4G099800 Aqcoe3G045100 Aqcoe5G014000 Aqcoe4G265200 Aqcoe6G041800 Aqcoe7G138300 Aqcoe1G497200 Aqcoe5G126800 Aqcoe5G422200
Aqcoe7G081100 Aqcoe5G155000 Aqcoe2G167500 Aqcoe5G136900 Aqcoe6G289700 Aqcoe2G256700 Aqcoe5G373700 Aqcoe5G220800 Aqcoe7G321300 Aqcoe3G108000 Aqcoe7G174700 Aqcoe1G495900 Aqcoe3G168800 Aqcoe2G395500 Aqcoe1G326400 Aqcoe7G422400 Aqcoe2G351400 Aqcoe4G173500 Aqcoe5G264500 Aqcoe7G164200 Aqcoe7G336300 Aqcoe7G152800 Aqcoe7G295200 Aqcoe7G089600 Aqcoe7G424200
Aqcoe7G286500 Aqcoe1G413600 Aqcoe1G393100 Aqcoe3G145100 Aqcoe5G340400 Aqcoe3G031000 Aqcoe4G089000 Aqcoe2G145000 Aqcoe6G251700 Aqcoe5G311700 Aqcoe6G041900 Aqcoe1G088400 Aqcoe6G050000 Aqcoe2G077700 Aqcoe3G174100 Aqcoe4G063000 Aqcoe2G206600 Aqcoe3G048700 Aqcoe1G355300 Aqcoe5G439300 Aqcoe3G200800 Aqcoe3G024400 Aqcoe7G073000 Aqcoe3G437600 Aqcoe5G474000
Aqcoe7G193700 Aqcoe7G037200 Aqcoe7G303200 Aqcoe1G141600 Aqcoe2G055900 Aqcoe5G261100 Aqcoe3G060600 Aqcoe1G050800 Aqcoe7G399000 Aqcoe6G226700 Aqcoe4G108800 Aqcoe5G145000 Aqcoe2G323800 Aqcoe5G349500 Aqcoe6G065900 Aqcoe4G110500 Aqcoe2G385000 Aqcoe4G001100 Aqcoe1G313400 Aqcoe1G136300 Aqcoe5G137800 Aqcoe0609s0001 Aqcoe2G058700 Aqcoe5G091700 Aqcoe7G413200
Aqcoe4G134700 Aqcoe4G275000 Aqcoe3G058700 Aqcoe5G455500 Aqcoe1G423200 Aqcoe7G031900 Aqcoe4G238500 Aqcoe4G185100 Aqcoe2G160800 Aqcoe1G458700 Aqcoe1G278500 Aqcoe1G329900 Aqcoe6G011700 Aqcoe5G216400 Aqcoe1G379600 Aqcoe5G418400 Aqcoe2G314800 Aqcoe6G281300 Aqcoe7G400100 Aqcoe6G151100 Aqcoe2G089500 Aqcoe7G173300 Aqcoe6G235200 Aqcoe3G215000 Aqcoe5G198000
Aqcoe6G269900 Aqcoe7G065800 Aqcoe6G039900 Aqcoe3G223800 Aqcoe7G423400 Aqcoe7G216700 Aqcoe3G390700 Aqcoe5G366700 Aqcoe1G235900 Aqcoe1G357800 Aqcoe1G138400 Aqcoe7G203300 Aqcoe2G108100 Aqcoe1G398100 Aqcoe7G384100 Aqcoe5G107300 Aqcoe7G043700 Aqcoe4G201600 Aqcoe1G422000 Aqcoe1G179100 Aqcoe4G147000 Aqcoe7G316900 Aqcoe1G038400 Aqcoe6G227600 Aqcoe2G121900
Aqcoe5G244400 Aqcoe1G453500 Aqcoe1G369000 Aqcoe6G008300 Aqcoe1G472000 Aqcoe7G355600 Aqcoe3G062600 Aqcoe2G292000 Aqcoe6G292800 Aqcoe3G077800 Aqcoe6G059600 Aqcoe2G058900 Aqcoe5G178500 Aqcoe3G034900 Aqcoe6G008400 Aqcoe1G299600 Aqcoe1G171100 Aqcoe3G201000 Aqcoe6G095700 Aqcoe3G090000 Aqcoe1G183000 Aqcoe2G105400 Aqcoe6G199700 Aqcoe5G253900 Aqcoe2G051700
Aqcoe5G458100 Aqcoe2G159400 Aqcoe3G067700 Aqcoe2G350400 Aqcoe1G058300 Aqcoe1G238500 Aqcoe7G198500 Aqcoe3G076400 Aqcoe3G119300 Aqcoe1G478300 Aqcoe6G004400 Aqcoe6G295200 Aqcoe3G194900 Aqcoe1G474300 Aqcoe5G398600 Aqcoe5G000100 Aqcoe4G153700 Aqcoe4G062000 Aqcoe7G065300 Aqcoe7G235000 Aqcoe5G003600 Aqcoe1G497800 Aqcoe2G047000 Aqcoe4G101000 Aqcoe6G301000
Aqcoe6G136900 Aqcoe1G013500 Aqcoe4G245200 Aqcoe1G054800 Aqcoe3G356200 Aqcoe5G169000 Aqcoe7G245200 Aqcoe4G033100 Aqcoe6G191500 Aqcoe3G367400 Aqcoe4G021300 Aqcoe3G157800 Aqcoe6G293400 Aqcoe6G086200 Aqcoe2G139800 Aqcoe4G183800 Aqcoe3G297700 Aqcoe3G231600 Aqcoe4G030000 Aqcoe3G322000 Aqcoe6G090400 Aqcoe2G397400 Aqcoe0017s0008 Aqcoe1G127800 Aqcoe3G182400
Aqcoe6G030100 Aqcoe4G025000 Aqcoe4G218200 Aqcoe3G401200 Aqcoe3G039900 Aqcoe1G039800 Aqcoe6G027300 Aqcoe1G034600 Aqcoe6G041100 Aqcoe6G008200 Aqcoe3G385900 Aqcoe7G117100 Aqcoe3G080200 Aqcoe5G032100 Aqcoe5G130900 Aqcoe1G099600 Aqcoe3G412300 Aqcoe5G375200 Aqcoe6G047300 Aqcoe4G258000 Aqcoe6G317600 Aqcoe3G279200 Aqcoe4G255200 Aqcoe2G404700 Aqcoe2G358500
Aqcoe1G493500 Aqcoe6G161000 Aqcoe1G274500 Aqcoe5G174800 Aqcoe7G436200 Aqcoe7G245900 Aqcoe4G286600 Aqcoe6G194100 Aqcoe3G199900 Aqcoe1G196200 Aqcoe1G476400 Aqcoe5G215700 Aqcoe7G046600 Aqcoe7G254000 Aqcoe1G043800 Aqcoe7G108900 Aqcoe1G211400 Aqcoe4G237800 Aqcoe6G230000 Aqcoe2G358400 Aqcoe4G231000 Aqcoe1G377500 Aqcoe1G032000 Aqcoe3G191400 Aqcoe3G326800
Aqcoe2G178600 Aqcoe5G439100 Aqcoe5G089500 Aqcoe5G319400
